Regulon: maker-scaffold2640-augustus-gene-1.40 targets
Species: Eragrostis tef
Database: PlantRegMap
Method: promoter scan with the factor's binding motif, no further support

Genes with the motif in their promoter (560):
maker-scaffold629-snap-gene-4.19 maker-scaffold2278-snap-gene-0.30 snap_masked-scaffold5937-abinit-gene-0.9 maker-scaffold2550-snap-gene-0.45 augustus_masked-scaffold7114-abinit-gene-0.6 snap_masked-scaffold768-abinit-gene-0.17 maker-scaffold5051-snap-gene-1.32 maker-scaffold3419-augustus-gene-1.22 maker-scaffold1240-augustus-gene-1.36 maker-scaffold3854-snap-gene-0.40 maker-scaffold409-augustus-gene-1.42 maker-scaffold3378-augustus-gene-1.40 maker-scaffold781-augustus-gene-0.28 maker-scaffold374-snap-gene-1.28 maker-scaffold2637-augustus-gene-0.12 maker-scaffold1994-augustus-gene-1.38 snap_masked-scaffold149-abinit-gene-0.11 maker-scaffold1062-snap-gene-1.35 maker-scaffold1702-augustus-gene-1.8 maker-scaffold664-augustus-gene-1.34 maker-scaffold973-augustus-gene-3.37 snap_masked-scaffold3159-abinit-gene-0.24 maker-scaffold7145-snap-gene-0.52 maker-scaffold5789-augustus-gene-0.28 maker-scaffold6672-augustus-gene-0.31
snap_masked-scaffold6192-abinit-gene-0.14 maker-scaffold1800-augustus-gene-0.23 maker-scaffold2726-augustus-gene-0.29 maker-scaffold630-snap-gene-2.46 maker-scaffold698-augustus-gene-1.12 maker-scaffold517-augustus-gene-0.16 maker-scaffold1976-augustus-gene-3.24 maker-scaffold6957-augustus-gene-0.21 maker-scaffold7883-augustus-gene-0.17 maker-scaffold7924-snap-gene-0.43 maker-scaffold2991-augustus-gene-2.9 maker-scaffold2745-snap-gene-0.27 maker-scaffold630-snap-gene-2.47 maker-scaffold4977-augustus-gene-1.25 maker-scaffold1383-augustus-gene-0.26 maker-scaffold3639-snap-gene-0.37 maker-scaffold4998-snap-gene-0.27 maker-scaffold3250-augustus-gene-1.24 maker-scaffold105-snap-gene-3.52 snap_masked-scaffold2909-abinit-gene-0.11 maker-scaffold438-augustus-gene-1.17 maker-scaffold2153-augustus-gene-1.51 maker-scaffold4911-snap-gene-0.32 maker-scaffold1155-snap-gene-2.12 maker-scaffold1083-snap-gene-1.51
maker-scaffold1756-augustus-gene-0.44 augustus_masked-scaffold4766-abinit-gene-0.7 maker-scaffold1636-augustus-gene-0.31 maker-scaffold1272-augustus-gene-1.39 maker-scaffold7282-augustus-gene-0.52 maker-scaffold781-snap-gene-0.31 augustus_masked-C8454641-abinit-gene-0.1 maker-scaffold1289-snap-gene-0.8 maker-scaffold3057-augustus-gene-1.20 maker-scaffold3207-augustus-gene-0.23 maker-scaffold1617-snap-gene-0.43 maker-scaffold3662-snap-gene-0.14 maker-scaffold5159-augustus-gene-0.29 maker-scaffold2389-snap-gene-0.32 maker-scaffold7756-augustus-gene-0.22 maker-scaffold5681-snap-gene-0.36 maker-scaffold3337-snap-gene-1.17 snap_masked-scaffold9846-abinit-gene-0.21 maker-scaffold5272-snap-gene-0.29 maker-scaffold4367-augustus-gene-0.16 maker-scaffold9682-snap-gene-1.17 snap_masked-scaffold8181-abinit-gene-1.14 maker-scaffold9334-augustus-gene-0.27 snap_masked-scaffold214-abinit-gene-2.25 maker-scaffold1028-augustus-gene-2.36
maker-scaffold3858-snap-gene-1.27 snap_masked-scaffold4154-abinit-gene-0.13 maker-scaffold1093-snap-gene-0.50 snap_masked-scaffold993-abinit-gene-0.9 maker-scaffold8624-augustus-gene-0.14 maker-scaffold2910-snap-gene-1.55 maker-scaffold520-augustus-gene-2.44 maker-scaffold422-augustus-gene-0.9 maker-scaffold2448-augustus-gene-0.23 maker-scaffold8261-snap-gene-0.34 maker-scaffold4190-augustus-gene-1.25 maker-scaffold1346-snap-gene-0.60 maker-scaffold1068-snap-gene-1.37 snap_masked-scaffold8973-abinit-gene-0.13 augustus_masked-scaffold610-abinit-gene-3.14 maker-scaffold4093-snap-gene-0.19 augustus_masked-scaffold10879-abinit-gene-0.3 maker-scaffold1272-snap-gene-1.50 maker-scaffold362-augustus-gene-0.28 maker-scaffold3402-augustus-gene-0.25 maker-scaffold3542-augustus-gene-0.19 maker-scaffold1757-augustus-gene-2.55 maker-scaffold9950-augustus-gene-0.7 maker-scaffold9268-augustus-gene-0.35 maker-scaffold4935-augustus-gene-0.28
snap_masked-scaffold269-abinit-gene-1.12 maker-scaffold3654-snap-gene-1.37 maker-scaffold9144-augustus-gene-0.17 maker-scaffold1506-snap-gene-1.11 maker-scaffold1279-snap-gene-0.24 snap_masked-scaffold3159-abinit-gene-2.14 augustus_masked-scaffold1064-abinit-gene-1.8 maker-scaffold5260-snap-gene-0.15 maker-scaffold10392-augustus-gene-0.18 maker-scaffold629-snap-gene-3.30 maker-scaffold1257-snap-gene-0.45 maker-scaffold3126-augustus-gene-0.30 maker-scaffold6709-snap-gene-0.18 maker-scaffold2276-augustus-gene-0.21 maker-scaffold7076-snap-gene-0.30 maker-scaffold6245-snap-gene-1.30 maker-scaffold4797-augustus-gene-0.27 maker-scaffold3004-augustus-gene-1.27 maker-scaffold1751-snap-gene-0.31 maker-scaffold10508-augustus-gene-0.19 maker-scaffold741-snap-gene-0.28 snap_masked-scaffold5731-abinit-gene-0.23 snap_masked-scaffold1197-abinit-gene-0.30 maker-scaffold9947-snap-gene-0.31 maker-scaffold8743-augustus-gene-0.1
maker-scaffold27-snap-gene-0.32 maker-scaffold1639-augustus-gene-0.20 maker-scaffold1490-augustus-gene-2.38 maker-scaffold17236-augustus-gene-0.1 maker-scaffold3230-snap-gene-0.43 maker-scaffold17330-augustus-gene-0.11 maker-scaffold4621-augustus-gene-0.34 snap_masked-scaffold15732-abinit-gene-0.12 maker-scaffold7123-augustus-gene-0.27 maker-scaffold2535-snap-gene-0.7 maker-scaffold6052-augustus-gene-0.38 maker-scaffold5643-snap-gene-0.27 maker-scaffold5700-augustus-gene-0.18 snap_masked-scaffold10284-abinit-gene-0.36 maker-scaffold1201-augustus-gene-2.39 maker-scaffold2085-snap-gene-1.44 maker-scaffold13262-augustus-gene-0.10 maker-scaffold9846-snap-gene-0.29 augustus_masked-scaffold9300-abinit-gene-0.3 maker-scaffold4070-augustus-gene-0.20 snap_masked-scaffold4978-abinit-gene-1.14 maker-scaffold7192-augustus-gene-0.36 maker-scaffold15154-snap-gene-0.13 maker-scaffold16494-snap-gene-0.16 maker-scaffold8652-augustus-gene-0.24
maker-scaffold750-augustus-gene-1.38 maker-scaffold4662-snap-gene-1.39 snap_masked-scaffold1110-abinit-gene-0.8 maker-scaffold1433-snap-gene-2.43 maker-scaffold1252-snap-gene-0.26 maker-scaffold4755-augustus-gene-0.30 maker-scaffold2372-snap-gene-0.37 maker-scaffold3764-augustus-gene-0.32 maker-scaffold1433-augustus-gene-3.32 maker-scaffold3686-snap-gene-0.15 maker-scaffold100-snap-gene-1.57 maker-scaffold1753-snap-gene-0.37 maker-scaffold467-augustus-gene-1.25 maker-scaffold5243-augustus-gene-1.11 maker-scaffold7907-augustus-gene-0.6 maker-C8470001-snap-gene-0.2 maker-scaffold1166-augustus-gene-0.37 snap_masked-scaffold12948-abinit-gene-0.6 augustus_masked-scaffold2492-abinit-gene-0.6 maker-scaffold4222-augustus-gene-0.39 maker-scaffold5539-snap-gene-0.39 maker-scaffold653-augustus-gene-0.28 maker-scaffold5804-augustus-gene-0.49 maker-scaffold653-snap-gene-0.38 maker-scaffold1668-snap-gene-0.52
maker-scaffold7400-augustus-gene-0.13 maker-scaffold8352-snap-gene-0.38 maker-scaffold458-snap-gene-1.47 maker-scaffold883-snap-gene-2.52 maker-scaffold5661-augustus-gene-0.6 maker-scaffold1292-snap-gene-1.50 maker-scaffold296-augustus-gene-1.42 snap_masked-scaffold770-abinit-gene-0.20 snap_masked-scaffold5176-abinit-gene-0.5 maker-scaffold4033-snap-gene-1.20 maker-scaffold3078-snap-gene-0.22 maker-scaffold3266-augustus-gene-1.28 snap_masked-scaffold3626-abinit-gene-0.31 maker-scaffold3695-snap-gene-0.27 maker-scaffold1508-augustus-gene-1.42 maker-scaffold1418-snap-gene-0.44 maker-scaffold489-augustus-gene-1.56 maker-scaffold5531-augustus-gene-0.6 maker-scaffold2641-snap-gene-1.34 maker-scaffold4937-augustus-gene-0.31 maker-scaffold18841-augustus-gene-0.4 maker-scaffold159-augustus-gene-0.28 augustus_masked-scaffold1810-abinit-gene-0.3 maker-scaffold561-snap-gene-1.58 maker-scaffold2212-augustus-gene-0.42
maker-scaffold806-snap-gene-2.36 maker-scaffold2695-augustus-gene-0.29 snap_masked-scaffold3244-abinit-gene-0.12 maker-scaffold3405-snap-gene-1.40 maker-scaffold2698-augustus-gene-1.11 maker-scaffold127-augustus-gene-0.19 maker-scaffold2476-augustus-gene-0.28 snap_masked-scaffold489-abinit-gene-1.46 maker-scaffold4145-snap-gene-1.21 augustus_masked-scaffold1008-abinit-gene-1.10 maker-scaffold13964-augustus-gene-0.12 maker-scaffold8859-augustus-gene-0.24 maker-scaffold4235-augustus-gene-0.32 snap_masked-scaffold1404-abinit-gene-0.11 maker-scaffold179-snap-gene-0.22 maker-scaffold11803-augustus-gene-0.17 maker-scaffold2098-snap-gene-0.29 maker-scaffold15-snap-gene-1.46 augustus_masked-scaffold19744-abinit-gene-0.0 maker-scaffold8988-augustus-gene-0.23 augustus_masked-scaffold214-abinit-gene-2.9 maker-scaffold190-augustus-gene-2.32 maker-scaffold902-snap-gene-0.48 maker-scaffold5410-snap-gene-0.24 maker-scaffold8674-snap-gene-0.20
maker-scaffold6343-snap-gene-1.13 maker-scaffold10432-snap-gene-0.22 augustus_masked-scaffold6789-abinit-gene-0.3 maker-scaffold5898-augustus-gene-0.31 maker-scaffold10220-augustus-gene-0.22 maker-scaffold296-augustus-gene-2.24 maker-scaffold3105-augustus-gene-0.10 maker-scaffold2345-augustus-gene-2.39 maker-scaffold2380-augustus-gene-2.39 maker-scaffold458-augustus-gene-1.40 maker-scaffold4093-augustus-gene-0.14 maker-scaffold3727-snap-gene-0.43 maker-scaffold6464-snap-gene-0.2 maker-scaffold4426-snap-gene-0.22 maker-scaffold1015-snap-gene-0.13 maker-scaffold473-snap-gene-1.31 maker-scaffold6439-augustus-gene-1.49 augustus_masked-scaffold8096-abinit-gene-0.4 augustus_masked-scaffold8749-abinit-gene-0.4 maker-scaffold4203-augustus-gene-1.35 snap_masked-scaffold11438-abinit-gene-0.19 maker-scaffold1810-augustus-gene-0.17 augustus_masked-scaffold11427-abinit-gene-0.13 maker-scaffold3198-augustus-gene-0.17 maker-scaffold5477-augustus-gene-0.38
maker-scaffold2706-augustus-gene-0.32 maker-scaffold1280-snap-gene-0.40 maker-scaffold126-snap-gene-1.29 maker-scaffold5029-snap-gene-0.30 maker-scaffold16117-snap-gene-0.2 maker-scaffold7455-snap-gene-0.18 augustus_masked-C8544553-abinit-gene-0.0 maker-scaffold1523-snap-gene-0.33 maker-scaffold16533-snap-gene-0.6 maker-scaffold2208-snap-gene-0.5 snap_masked-scaffold6048-abinit-gene-0.12 maker-scaffold1490-augustus-gene-0.34 augustus_masked-scaffold15571-abinit-gene-0.4 maker-scaffold127-augustus-gene-0.18 maker-scaffold389-augustus-gene-2.35 maker-scaffold789-augustus-gene-0.22 maker-scaffold1418-snap-gene-0.48 maker-scaffold2296-augustus-gene-0.39 augustus_masked-scaffold13420-abinit-gene-0.1 maker-scaffold1325-augustus-gene-1.49 maker-scaffold15180-augustus-gene-0.2 snap_masked-scaffold2383-abinit-gene-1.10 maker-scaffold8418-augustus-gene-0.19 maker-scaffold1039-augustus-gene-1.48 maker-scaffold5326-augustus-gene-0.16
snap_masked-scaffold21087-abinit-gene-0.2 maker-scaffold3625-snap-gene-0.19 maker-scaffold4609-augustus-gene-0.44 maker-scaffold7700-snap-gene-0.37 maker-scaffold5193-snap-gene-0.44 maker-scaffold884-snap-gene-0.46 maker-scaffold3512-augustus-gene-0.27 maker-scaffold5667-snap-gene-0.37 snap_masked-scaffold5977-abinit-gene-0.9 snap_masked-scaffold854-abinit-gene-0.24 maker-scaffold2134-snap-gene-1.40 maker-scaffold5505-augustus-gene-1.33 maker-scaffold5041-snap-gene-1.46 maker-scaffold3907-snap-gene-0.33 maker-scaffold6192-snap-gene-0.39 snap_masked-scaffold3711-abinit-gene-0.17 maker-scaffold3286-snap-gene-0.38 maker-scaffold8012-snap-gene-1.48 maker-scaffold5995-augustus-gene-2.25 snap_masked-scaffold1782-abinit-gene-0.8 snap_masked-scaffold9087-abinit-gene-0.29 maker-scaffold20-snap-gene-0.31 maker-scaffold661-augustus-gene-2.33 maker-scaffold3599-snap-gene-0.14 maker-scaffold3662-augustus-gene-0.12
snap_masked-scaffold8630-abinit-gene-0.8 maker-scaffold8096-augustus-gene-0.41 maker-scaffold2662-snap-gene-0.36 maker-scaffold4837-snap-gene-0.14 snap_masked-scaffold1452-abinit-gene-0.19 maker-scaffold5252-snap-gene-0.42 maker-scaffold301-snap-gene-0.29 maker-scaffold8213-snap-gene-0.44 snap_masked-scaffold6768-abinit-gene-0.12 maker-scaffold2443-snap-gene-3.61 snap_masked-scaffold5331-abinit-gene-1.16 maker-scaffold2926-snap-gene-1.19 maker-scaffold1783-augustus-gene-0.19 maker-scaffold8270-augustus-gene-0.36 augustus_masked-scaffold362-abinit-gene-0.8 maker-scaffold3548-snap-gene-3.58 augustus_masked-scaffold3979-abinit-gene-1.0 maker-scaffold11836-snap-gene-0.53 snap_masked-scaffold4172-abinit-gene-1.10 maker-scaffold4832-snap-gene-0.23 maker-scaffold750-augustus-gene-1.36 augustus_masked-scaffold51-abinit-gene-0.13 maker-scaffold3672-snap-gene-0.37 snap_masked-scaffold2443-abinit-gene-3.29 maker-scaffold3682-augustus-gene-1.31
maker-scaffold3392-augustus-gene-0.54 maker-scaffold8096-augustus-gene-0.38 maker-scaffold869-snap-gene-1.12 maker-scaffold1305-augustus-gene-0.33 maker-scaffold90-snap-gene-0.56 maker-scaffold2915-augustus-gene-0.17 maker-scaffold3344-snap-gene-0.43 snap_masked-scaffold5389-abinit-gene-0.13 maker-scaffold2-snap-gene-2.42 augustus_masked-scaffold46-abinit-gene-0.11 snap_masked-scaffold3767-abinit-gene-2.20 maker-scaffold3400-augustus-gene-1.32 maker-scaffold5907-snap-gene-0.27 maker-scaffold643-snap-gene-1.51 maker-scaffold103-augustus-gene-0.34 maker-scaffold3788-augustus-gene-0.26 maker-scaffold10960-snap-gene-0.45 maker-scaffold4887-augustus-gene-0.24 maker-scaffold5398-snap-gene-0.32 maker-scaffold8050-snap-gene-1.12 maker-scaffold1896-augustus-gene-0.29 maker-scaffold313-augustus-gene-1.22 maker-scaffold520-snap-gene-2.57 maker-scaffold3455-snap-gene-0.34 maker-scaffold1300-augustus-gene-2.42
maker-scaffold3010-augustus-gene-1.28 maker-scaffold14912-augustus-gene-0.7 maker-scaffold3035-snap-gene-0.20 maker-scaffold409-augustus-gene-0.37 maker-scaffold5482-augustus-gene-0.36 augustus_masked-scaffold1590-abinit-gene-0.1 maker-scaffold2578-augustus-gene-0.31 maker-scaffold14931-snap-gene-0.23 maker-scaffold2369-snap-gene-1.35 maker-scaffold8970-augustus-gene-0.13 maker-scaffold7994-augustus-gene-0.23 maker-scaffold3353-augustus-gene-0.21 augustus_masked-scaffold2715-abinit-gene-0.6 maker-scaffold2422-augustus-gene-1.41 maker-scaffold5435-snap-gene-0.32 maker-scaffold740-augustus-gene-0.37 maker-scaffold1902-augustus-gene-0.32 maker-scaffold1322-snap-gene-0.46 maker-scaffold2525-snap-gene-0.41 maker-scaffold2006-augustus-gene-0.21 maker-scaffold7700-snap-gene-0.36 maker-scaffold5655-snap-gene-0.38 maker-scaffold5913-augustus-gene-2.35 maker-scaffold18839-augustus-gene-0.10 maker-scaffold16330-snap-gene-0.1
maker-scaffold973-augustus-gene-2.23 augustus_masked-scaffold1140-abinit-gene-0.1 maker-scaffold5456-snap-gene-1.7 maker-scaffold4493-snap-gene-0.46 maker-scaffold1494-snap-gene-0.25 maker-scaffold4599-augustus-gene-0.40 maker-scaffold2703-augustus-gene-1.41 maker-scaffold183-snap-gene-0.44 maker-scaffold767-augustus-gene-0.25 maker-scaffold762-augustus-gene-1.35 maker-scaffold2037-augustus-gene-3.24 maker-scaffold179-snap-gene-0.21 maker-scaffold6549-augustus-gene-0.39 maker-scaffold5294-augustus-gene-0.32 maker-scaffold1892-augustus-gene-1.27 maker-scaffold1668-snap-gene-0.44 maker-scaffold1622-augustus-gene-0.33 snap_masked-scaffold1355-abinit-gene-0.16 maker-scaffold3403-snap-gene-0.13 maker-scaffold3672-snap-gene-0.35 maker-scaffold9483-augustus-gene-0.28 maker-scaffold7129-snap-gene-0.10 maker-scaffold5202-snap-gene-0.57 snap_masked-scaffold16929-abinit-gene-0.10 maker-scaffold6447-snap-gene-0.30
maker-scaffold1402-snap-gene-0.45 augustus_masked-scaffold665-abinit-gene-0.6 maker-scaffold119-snap-gene-0.18 maker-scaffold1808-augustus-gene-1.25 maker-scaffold1618-snap-gene-0.25 maker-scaffold4519-snap-gene-1.45 maker-scaffold2177-snap-gene-0.22 maker-scaffold1963-augustus-gene-0.14 maker-scaffold11913-augustus-gene-0.4 maker-scaffold156-augustus-gene-0.21 maker-scaffold7338-snap-gene-0.39 maker-scaffold2223-snap-gene-0.21 maker-scaffold2372-snap-gene-0.36 maker-scaffold3334-augustus-gene-2.26 maker-scaffold3145-snap-gene-0.27 maker-scaffold7148-snap-gene-0.31 maker-scaffold3522-augustus-gene-0.23 augustus_masked-scaffold5369-abinit-gene-0.0 maker-scaffold2340-snap-gene-1.35 maker-scaffold562-augustus-gene-2.29 maker-scaffold6033-augustus-gene-1.23 maker-scaffold4431-snap-gene-2.31 maker-scaffold7621-snap-gene-0.34 maker-scaffold2910-snap-gene-2.42 maker-scaffold1942-snap-gene-0.30
maker-scaffold610-snap-gene-3.51 maker-scaffold441-augustus-gene-2.33 maker-scaffold2810-augustus-gene-0.14 maker-scaffold1769-snap-gene-0.29 maker-scaffold1275-snap-gene-1.33 maker-scaffold1092-snap-gene-1.41 maker-scaffold2755-augustus-gene-0.18 maker-scaffold4749-snap-gene-1.3 maker-scaffold3123-augustus-gene-1.31 maker-scaffold2099-augustus-gene-0.22 maker-scaffold3579-augustus-gene-1.28 snap_masked-scaffold5145-abinit-gene-0.1 maker-scaffold109-snap-gene-0.38 augustus_masked-scaffold7933-abinit-gene-0.1 maker-scaffold3973-augustus-gene-1.37 augustus_masked-scaffold8193-abinit-gene-0.1 maker-C8348953-snap-gene-0.3 maker-scaffold1062-snap-gene-2.51 maker-scaffold1328-augustus-gene-0.27 snap_masked-scaffold588-abinit-gene-0.25 maker-scaffold5884-augustus-gene-0.28 snap_masked-scaffold6241-abinit-gene-0.21 maker-scaffold2421-augustus-gene-2.4 maker-scaffold2169-augustus-gene-0.29 maker-scaffold2585-snap-gene-1.39
maker-scaffold304-augustus-gene-1.35 maker-scaffold5348-augustus-gene-0.26 maker-scaffold4609-augustus-gene-0.41 maker-scaffold19448-snap-gene-0.3 augustus_masked-scaffold942-abinit-gene-1.5 maker-scaffold5029-snap-gene-0.26 snap_masked-scaffold4490-abinit-gene-0.37 maker-scaffold5913-augustus-gene-0.33 maker-scaffold4235-augustus-gene-1.9 maker-scaffold140-snap-gene-1.17 augustus_masked-scaffold2443-abinit-gene-4.3 maker-scaffold8236-snap-gene-0.24 maker-scaffold3604-snap-gene-0.46 maker-scaffold1850-snap-gene-2.25 augustus_masked-scaffold21434-abinit-gene-0.0 maker-scaffold3270-augustus-gene-0.41 maker-scaffold4928-augustus-gene-0.29 maker-scaffold20-augustus-gene-0.22 maker-scaffold6556-augustus-gene-0.26 maker-scaffold5056-augustus-gene-0.16 maker-scaffold1949-augustus-gene-1.17 snap_masked-scaffold5714-abinit-gene-1.21 maker-scaffold6777-augustus-gene-0.40 maker-scaffold3625-snap-gene-0.18 maker-scaffold4398-augustus-gene-0.16
maker-scaffold1889-snap-gene-0.54 maker-scaffold1605-snap-gene-1.53 maker-scaffold2536-augustus-gene-0.41 maker-scaffold2383-snap-gene-2.19 maker-scaffold4011-snap-gene-1.46 maker-scaffold14863-snap-gene-0.30 maker-scaffold4887-snap-gene-0.25 maker-scaffold5041-snap-gene-1.56 maker-scaffold360-snap-gene-1.43 snap_masked-scaffold5601-abinit-gene-2.13 maker-scaffold4136-augustus-gene-0.21 maker-scaffold13385-snap-gene-0.14 maker-scaffold2360-snap-gene-0.57 maker-scaffold346-augustus-gene-4.13 snap_masked-scaffold2161-abinit-gene-0.11 maker-scaffold3854-snap-gene-0.41 maker-scaffold474-augustus-gene-0.36 maker-scaffold5716-augustus-gene-0.28 maker-scaffold202-augustus-gene-1.31 maker-scaffold2662-augustus-gene-1.34 maker-scaffold5160-snap-gene-0.43 maker-scaffold1075-snap-gene-1.22 snap_masked-scaffold3542-abinit-gene-0.15 snap_masked-scaffold5193-abinit-gene-0.36 maker-scaffold4725-snap-gene-0.30
maker-scaffold2094-augustus-gene-0.11 maker-scaffold4342-augustus-gene-2.15 maker-scaffold13964-snap-gene-0.18 maker-scaffold5358-augustus-gene-0.24 snap_masked-scaffold1361-abinit-gene-2.14 maker-scaffold1953-augustus-gene-0.47 maker-scaffold13152-snap-gene-0.19 maker-scaffold1052-augustus-gene-1.41 snap_masked-scaffold809-abinit-gene-0.31 maker-scaffold10471-snap-gene-0.27 maker-scaffold4445-augustus-gene-0.11 maker-scaffold2352-snap-gene-0.31 maker-scaffold4676-augustus-gene-0.31 snap_masked-scaffold1118-abinit-gene-2.20 maker-scaffold775-augustus-gene-0.16 maker-scaffold1536-snap-gene-3.42 snap_masked-scaffold4655-abinit-gene-1.21 augustus_masked-scaffold2567-abinit-gene-0.1 snap_masked-scaffold2558-abinit-gene-0.9 maker-scaffold869-snap-gene-1.13 snap_masked-scaffold4609-abinit-gene-0.29 maker-scaffold8957-snap-gene-0.14 maker-scaffold9749-augustus-gene-0.8 maker-scaffold2557-snap-gene-0.34 maker-scaffold1418-snap-gene-1.42
maker-scaffold2400-augustus-gene-1.39 maker-scaffold1034-snap-gene-1.28 maker-scaffold21-augustus-gene-4.45 augustus_masked-scaffold3858-abinit-gene-0.6 maker-scaffold3338-augustus-gene-0.22 maker-scaffold9064-snap-gene-1.32 maker-scaffold643-augustus-gene-2.37 maker-scaffold2025-augustus-gene-2.30 snap_masked-scaffold6383-abinit-gene-0.13 maker-scaffold1996-augustus-gene-1.40 maker-scaffold5803-augustus-gene-0.32 maker-scaffold5455-snap-gene-0.27 augustus_masked-scaffold2922-abinit-gene-2.1 augustus_masked-scaffold773-abinit-gene-0.8 maker-scaffold1915-augustus-gene-1.42 maker-scaffold8250-augustus-gene-0.17 augustus_masked-scaffold2715-abinit-gene-0.3 maker-scaffold5081-augustus-gene-0.33 maker-scaffold489-augustus-gene-1.57 maker-scaffold458-snap-gene-1.52 maker-scaffold9647-snap-gene-0.25 maker-scaffold6973-augustus-gene-0.23 maker-scaffold5373-augustus-gene-0.26 augustus_masked-scaffold5985-abinit-gene-0.7 augustus_masked-scaffold7145-abinit-gene-0.4
maker-scaffold4573-snap-gene-0.29 maker-scaffold1093-augustus-gene-0.36 maker-scaffold10768-snap-gene-0.18 maker-scaffold226-snap-gene-2.19 maker-scaffold380-augustus-gene-2.51 maker-scaffold2278-snap-gene-0.32 maker-scaffold8431-snap-gene-0.24 augustus_masked-scaffold982-abinit-gene-0.4 maker-scaffold5498-snap-gene-0.36 maker-scaffold5062-snap-gene-1.26
